A KEGG organism pathway
Organism: Leisingera sp. NJS204 (Prokaryotes > Bacteria > Alphaproteobacteria > Leisingera)
Genes are placed on KEGG's reference pathway by orthology. The organism may not use every step.

Reaction sequence 1:
1) L-Aspartate => 4-Phospho-L-aspartate. ATP + L-Aspartate <=> ADP + 4-Phospho-L-aspartate (R00480, EC 2.7.2.4). Catalysed by aspartate kinase: ETW24_21490, ETW24_06920.
2) 4-Phospho-L-aspartate => L-Aspartate 4-semialdehyde. L-Aspartate 4-semialdehyde + Orthophosphate + NADP+ <=> 4-Phospho-L-aspartate + NADPH + H+ (R02291, EC 1.2.1.11). Catalysed by aspartate-semialdehyde dehydrogenase: ETW24_18145.
3) L-Aspartate 4-semialdehyde => (2S,4S)-4-Hydroxy-2,3,4,5-tetrahydrodipicolinate. L-Aspartate 4-semialdehyde + Pyruvate <=> (2S,4S)-4-Hydroxy-2,3,4,5-tetrahydrodipicolinate + H2O (R10147, EC 4.3.3.7). Catalysed by 4-hydroxy-tetrahydrodipicolinate synthase: ETW24_16560, ETW24_21165.
4) (2S,4S)-4-Hydroxy-2,3,4,5-tetrahydrodipicolinate => 2,3,4,5-Tetrahydrodipicolinate. 2,3,4,5-Tetrahydrodipicolinate + NAD+ + H2O <=> (2S,4S)-4-Hydroxy-2,3,4,5-tetrahydrodipicolinate + NADH + H+ (R04198, EC 1.17.1.8). Catalysed by 4-hydroxy-tetrahydrodipicolinate reductase: ETW24_00025. Alternatively: 2,3,4,5-Tetrahydrodipicolinate + NADP+ + H2O <=> (2S,4S)-4-Hydroxy-2,3,4,5-tetrahydrodipicolinate + NADPH + H+ (R04199, EC 1.17.1.8). Catalysed by 4-hydroxy-tetrahydrodipicolinate reductase: ETW24_00025.
5) 2,3,4,5-Tetrahydrodipicolinate => N-Succinyl-2-L-amino-6-oxoheptanedioate. Succinyl-CoA + 2,3,4,5-Tetrahydrodipicolinate + H2O <=> CoA + N-Succinyl-2-L-amino-6-oxoheptanedioate (R04365, EC 2.3.1.117). Catalysed by 2,3,4,5-tetrahydropyridine-2,6-dicarboxylate N-succinyltransferase: dapD (ETW24_20540).
6) N-Succinyl-2-L-amino-6-oxoheptanedioate <=> N-Succinyl-LL-2,6-diaminoheptanedioate. N-Succinyl-LL-2,6-diaminoheptanedioate + 2-Oxoglutarate <=> N-Succinyl-2-L-amino-6-oxoheptanedioate + L-Glutamate (R04475, EC 2.6.1.17). Catalysed by acetylornithine/N-succinyldiaminopimelate aminotransferase: ETW24_06410.
7) N-Succinyl-LL-2,6-diaminoheptanedioate => LL-2,6-Diaminoheptanedioate. N-Succinyl-LL-2,6-diaminoheptanedioate + H2O <=> Succinate + LL-2,6-Diaminoheptanedioate (R02734, EC 3.5.1.18). Catalysed by succinyl-diaminopimelate desuccinylase: ETW24_20505.
8) LL-2,6-Diaminoheptanedioate <=> meso-2,6-Diaminoheptanedioate (R02735, EC 5.1.1.7). Catalysed by diaminopimelate epimerase: ETW24_20340.
9) meso-2,6-Diaminoheptanedioate => L-Lysine. meso-2,6-Diaminoheptanedioate <=> L-Lysine + CO2 (R00451, EC 4.1.1.20). Catalysed by diaminopimelate decarboxylase: lysA (ETW24_04015).

Further reactions:
  N6-(L-1,3-Dicarboxypropyl)-L-lysine <=> L-Lysine. N6-(L-1,3-Dicarboxypropyl)-L-lysine + NAD+ + H2O <=> L-Lysine + 2-Oxoglutarate + NADH + H+ (R00715, EC 1.5.1.7). Catalysed by saccharopine dehydrogenase (NAD+, L-lysine forming): ETW24_00170.
  meso-2,6-Diaminoheptanedioate => UDP-N-acetylmuramoyl-L-alanyl-gamma-D-glutamyl-meso-2,6-diaminopimelate. ATP + UDP-N-acetylmuramoyl-L-alanyl-D-glutamate + meso-2,6-Diaminoheptanedioate <=> ADP + Orthophosphate + UDP-N-acetylmuramoyl-L-alanyl-gamma-D-glutamyl-meso-2,6-diaminopimelate (R02788, EC 6.3.2.13). Catalysed by UDP-N-acetylmuramoyl-L-alanyl-D-glutamate--2,6-diaminopimelate ligase: ETW24_13220.
  UDP-N-acetylmuramoyl-L-alanyl-gamma-D-glutamyl-meso-2,6-diaminopimelate => UDP-N-acetylmuramoyl-L-alanyl-D-glutamyl-6-carboxy-L-lysyl-D-alanyl-D-alanine. ATP + UDP-N-acetylmuramoyl-L-alanyl-gamma-D-glutamyl-meso-2,6-diaminopimelate + D-Alanyl-D-alanine <=> ADP + Orthophosphate + UDP-N-acetylmuramoyl-L-alanyl-D-glutamyl-6-carboxy-L-lysyl-D-alanyl-D-alanine (R04617, EC 6.3.2.10). Catalysed by UDP-N-acetylmuramoyl-tripeptide--D-alanyl-D-alanine ligase: murF (ETW24_13215).
  L-Homoserine <=> L-Aspartate 4-semialdehyde. L-Homoserine + NAD+ <=> L-Aspartate 4-semialdehyde + NADH + H+ (R01773, EC 1.1.1.3). Catalysed by homoserine dehydrogenase: ETW24_13845.
  L-Homoserine <=> L-Aspartate 4-semialdehyde. L-Homoserine + NADP+ <=> L-Aspartate 4-semialdehyde + NADPH + H+ (R01775, EC 1.1.1.3). Catalysed by homoserine dehydrogenase: ETW24_13845.

The pathway described above: Lysine biosynthesis - Leisingera sp. NJS204
KEGG pathway lej00300
Class: Metabolism > Amino acid metabolism

Modules complete in this genome:
  Lysine biosynthesis, succinyl-DAP pathway, aspartate => lysine (M00016)
